Photosystem I in Rhizorhabdus dicambivorans Ndbn-20

Genome GCF_002355275.1 (Alphaproteobacteria); 1 of 17 orthologous groups present.

- Ycf37, Photosystem I assembly protein Ycf37, contains TPR repeats (COG5714): CMV14_RS15615 (WP_083216077.1, 727 aa)
Not found in this genome: PsaA (COG5701), PsaB (COG5702), PsaC (COG5703), PsaD (COG5704), PsaE (COG5705), PsaF (COG5706), PsaI (COG5707), PsaJ (COG5708), PsaK (COG5709), PsaL (COG5710), PsaM (COG5711), Ycf4 (COG5712), Ycf3 (COG5713), Ycf33 (COG5715), LHCA5 (COG5743), PsaX (COG5745)
